Organism: Caballeronia glathei. Proteins placed by automatic annotation (unreviewed entries).

Sub-pathway: glutathione from L-cysteine and L-glutamate
Step 1 of 2: glutamate--cysteine ligase (EC 6.3.2.2). Genes: gshA (BG61_29955, A0A069PGU4)
  L-cysteine + L-glutamate + ATP = gamma-L-glutamyl-L-cysteine + ADP + phosphate + H(+) [RHEA:13285]
Step 2 of 2: glutathione synthase (EC 6.3.2.3). Genes: gshB (BG61_01590, A0A069PVR1)
  gamma-L-glutamyl-L-cysteine + glycine + ATP = glutathione + ADP + phosphate + H(+) [RHEA:13557]

Pathway: glutathione biosynthesis (sulfur metabolism) in Caballeronia glathei.
